Hydrogen sulfide biosynthesis in Desulfotruncus arcticus DSM 17038

Class: Sulfur metabolism. Proteins placed by automatic annotation (unreviewed entries).

Sub-pathway: sulfite from sulfate
Step 1 of 3: sulfate adenylyltransferase (EC 2.7.7.4). Genes: sat (SAMN05660649_01201, A0A1I2QLP9)
  sulfate + ATP + H(+) = adenosine 5'-phosphosulfate + diphosphate [RHEA:18133]
Step 2 of 3: adenylyl-sulfate kinase (EC 2.7.1.25). Genes: cysC (SAMN05660649_01033, A0A1I2QAF6), cysC (SAMN05660649_03064, A0A1I2VKK6)
  adenosine 5'-phosphosulfate + ATP = 3'-phosphoadenylyl sulfate + ADP + H(+) [RHEA:24152]
